Organism: Marivita hallyeonensis. Proteins placed by automatic annotation (unreviewed entries).

Sub-pathway: 7,8-dihydrofolate from 2-amino-4-hydroxy-6-hydroxymethyl-7,8-dihydropteridine diphosphate and 4-aminobenzoate
Step 1 of 2: dihydropteroate synthase (EC 2.5.1.15). Genes: SAMN05443551_3251 (A0A1M5W4A8)
  (7,8-dihydropterin-6-yl)methyl diphosphate + 4-aminobenzoate = 7,8-dihydropteroate + diphosphate [RHEA:19949]
Step 2 of 2: tetrahydrofolate synthase (EC 6.3.2.17); dihydrofolate synthase (EC 6.3.2.12). Genes: SAMN05443551_2150 (A0A1M5TAQ8)
  (6S)-5,6,7,8-tetrahydrofolyl-(gamma-L-Glu)(n) + L-glutamate + ATP = (6S)-5,6,7,8-tetrahydrofolyl-(gamma-L-Glu)(n+1) + ADP + phosphate + H(+) [RHEA:10580]
  7,8-dihydropteroate + L-glutamate + ATP = 7,8-dihydrofolate + ADP + phosphate + H(+) [RHEA:23584]
  (6R)-5,10-methylenetetrahydrofolyl-(gamma-L-Glu)(n) + L-glutamate + ATP = (6R)-5,10-methylenetetrahydrofolyl-(gamma-L-Glu)(n+1) + ADP + phosphate + H(+) [RHEA:51912]
  10-formyltetrahydrofolyl-(gamma-L-Glu)(n) + L-glutamate + ATP = 10-formyltetrahydrofolyl-(gamma-L-Glu)(n+1) + ADP + phosphate + H(+) [RHEA:51904]

Not placed at a step:
Other members. Genes: SAMN05443551_3824 (A0A1M5XBF2)

Pathway: tetrahydrofolate biosynthesis (cofactor biosynthesis) in Marivita hallyeonensis.
